# NOC4L
Organism: Homo sapiens
Evidence: text mining, prediction, high-throughput screens or automatic expansion of pathway diagrams; not curated as such by hand
Identifier: Q9BVI4
Protein name: Nucleolar complex protein 4 homolog

Text-mined or predicted regulation:
Transcription factors without a cited paper, each regulates transcription of NOC4L: ATF3, NR3C1, SRF [ENCODE-proximal]; CTCF, EGR1, ETS1, FOS, FOXP1, PRDM14, STAT1, ZNF263 [PAZAR, DoRothEA confidence D]